Sulfur metabolism - Enterobacter sichuanensis
KEGG pathway esh00920
Organism: Enterobacter sichuanensis (Prokaryotes > Bacteria > Enterobacteria > Enterobacter)
Genes are placed on KEGG's reference pathway by orthology. The organism may not use every step.
Class: Metabolism > Energy metabolism

Sulfur is an essential element for life and the metabolism of organic sulfur compounds plays an important role in the global sulfur cycle. Sulfur occurs in various oxidation states ranging from +6 in sulfate to -2 in sulfide (H2S). Sulfate reduction can occur in both an energy consuming assimilatory pathway and an energy producing dissimilatory pathway. The assimilatory pathway, which is found in a wide range of organisms, produces reduced sulfur compounds for the biosynthesis of S-containing amino acids and does not lead to direct excretion of sulfide. In the dissimilatory pathway, which is restricted to obligatory anaerobic bacterial and archaeal lineages, sulfate (or sulfur) is the terminal electron acceptor of the respiratory chain producing large quantities of inorganic sulfide. Both pathways start from the activation of sulfate by reaction with ATP to form adenylyl sulfate (APS). In the assimilatory pathway APS is converted to 3'-phosphoadenylyl sulfate (PAPS) and then reduced to sulfite, and sulfite is further reduced to sulfide by the assimilatory sulfite reductase. In the dissimilatory pathway APS is directly reduced to sulfite, and sulfite is further reduced to sulfide by the dissimilatory sulfite reductase. The capacity for oxidation of sulfur is quite widespread among bacteria and archaea, comprising phototrophs and chemolithoautotrophs. The SOX (sulfur-oxidation) system is a well-known sulfur oxidation pathway and is found in both photosynthetic and non-photosynthetic sulfur-oxidizing bacteria. Green sulfur bacteria and purple sulfur bacteria carry out anoxygenic photosynthesis with reduced sulfur compounds such as sulfide and elemental sulfur, as well as thiosulfate (in some species with the SOX system), as the electron donor for photoautotrophic growth. In some chemolithoautotrophic sulfur oxidizers (such as Thiobacillus denitrificans), it has been suggested that dissimilatory sulfur reduction enzymes operate in the reverse direction, forming a sulfur oxidation pathway from sulfite to APS and then to sulfate.

[Assimilatory sulfate reduction, sulfate => H2S (module M00176, complete in this genome)]
Step 1: Sulfate <=> Adenylyl sulfate. ATP + Sulfate <=> Diphosphate + Adenylyl sulfate (R00529, EC 2.7.7.4). Catalysed by sulfate adenylyltransferase subunit 1: C1N69_18230; sulfate adenylyltransferase subunit 2: C1N69_18235.
Step 2: Adenylyl sulfate => 3'-Phosphoadenylyl sulfate. ATP + Adenylyl sulfate <=> ADP + 3'-Phosphoadenylyl sulfate (R00509, EC 2.7.1.25). Catalysed by adenylylsulfate kinase: cysC (C1N69_18225).
Step 3: 3'-Phosphoadenylyl sulfate => Sulfite. Thioredoxin + 3'-Phosphoadenylyl sulfate <=> Thioredoxin disulfide + Sulfite + Adenosine 3',5'-bisphosphate (R02021, EC 1.8.4.8). Catalysed by phosphoadenosine phosphosulfate reductase: C1N69_18250.
Step 4: Sulfite <=> Hydrogen sulfide. Hydrogen sulfide + 3 NADP+ + 3 H2O <=> Sulfite + 3 NADPH + 3 H+ (R00858, EC 1.8.1.2). Catalysed by sulfite reductase (NADPH) flavoprotein alpha-component: cysJ (C1N69_18260); sulfite reductase (NADPH) hemoprotein beta-component: C1N69_18255.

[Cysteine biosynthesis, serine => cysteine (module M00021, complete in this genome)]
Step 1: L-Serine => O-Acetyl-L-serine. L-Serine + Acetyl-CoA <=> O-Acetyl-L-serine + CoA (R00586, EC 2.3.1.30). Catalysed by serine O-acetyltransferase: C1N69_00630.
Step 2: O-Acetyl-L-serine + Hydrogen sulfide => L-Cysteine. O-Acetyl-L-serine + Hydrogen sulfide <=> L-Cysteine + Acetate (R00897, EC 2.5.1.47). Catalysed by cysteine synthase: C1N69_05000, cysK (C1N69_16345).

[Further reactions]
  3'-Phosphoadenylyl sulfate => Adenylyl sulfate. 3'-Phosphoadenylyl sulfate + H2O <=> Adenylyl sulfate + Orthophosphate (R00508, EC 3.1.3.7). Catalysed by 3'(2'), 5'-bisphosphate nucleotidase: C1N69_02250.
  O-Succinyl-L-homoserine + Hydrogen sulfide => Succinate + L-Homocysteine. O-Succinyl-L-homoserine + Hydrogen sulfide <=> L-Homocysteine + Succinate (R01288, EC 2.5.1.48). Catalysed by cystathionine gamma-synthase: C1N69_22460.
  Hydrogen sulfide => Polysulfide. n Hydrogen sulfide + n Quinone <=> Polysulfide + n Hydroquinone (R10152, EC 1.8.5.4). Catalysed by sulfide:quinone oxidoreductase: C1N69_16720.
  Dimethyl sulfoxide => Dimethyl sulfide. Dimethyl sulfide + Menaquinone + H2O <=> Dimethyl sulfoxide + Menaquinol (R09501, EC 1.8.5.3). Catalysed by anaerobic dimethyl sulfoxide reductase subunit A: C1N69_07440; anaerobic dimethyl sulfoxide reductase subunit B: dmsB (C1N69_07445); anaerobic dimethyl sulfoxide reductase subunit C: C1N69_07450.
  Thiosulfate => Sulfite. Thiosulfate + Cyanide ion <=> Sulfite + Thiocyanate (R01931, EC 2.8.1.1). Catalysed by thiosulfate/3-mercaptopyruvate sulfurtransferase: C1N69_16865; thiosulfate sulfurtransferase: C1N69_21495.
  L-Homoserine => O-Succinyl-L-homoserine. Succinyl-CoA + L-Homoserine <=> CoA + O-Succinyl-L-homoserine (R01777, EC 2.3.1.46). Catalysed by homoserine O-succinyltransferase/O-acetyltransferase: C1N69_01195.
  Taurine => Sulfite. Taurine + 2-Oxoglutarate + Oxygen <=> Sulfite + Aminoacetaldehyde + Succinate + CO2 (R05320, EC 1.14.11.17). Catalysed by taurine dioxygenase: C1N69_04600.
  Alkanesulfonate => Sulfite. Alkanesulfonate + Reduced FMN + Oxygen <=> Aldehyde + FMN + Sulfite + H2O (R07210, EC 1.14.14.5). Catalysed by FMN reductase: C1N69_07645; alkanesulfonate monooxygenase: ssuD (C1N69_07635).
  Methanesulfonic acid => Sulfite. Methanesulfonic acid + Reduced FMN + Oxygen <=> FMN + Sulfite + H2O + Formaldehyde (R10206, EC 1.14.14.34, 1.14.14.5). Catalysed by FMN reductase: C1N69_07645; alkanesulfonate monooxygenase: ssuD.

[Other genes on the map]
  C1N69_04585: taurine ABC transporter substrate-binding protein [K15551]
  C1N69_04590: taurine ABC transporter ATP-binding subunit [K10831; EC 7.6.2.7]
  C1N69_04595: taurine ABC transporter permease TauC [K15552]
  C1N69_07625: aliphatic sulfonates ABC transporter ATP-binding protein [K15555; EC 7.6.2.14]
  C1N69_07630: aliphatic sulfonate ABC transporter permease SsuC [K15554]
  C1N69_07640: aliphatic sulfonate ABC transporter substrate-binding protein [K15553]
  C1N69_16385: sulfate/thiosulfate ABC transporter ATP-binding protein CysA [K02045; EC 7.3.2.3]
  cysW (C1N69_16390): sulfate/thiosulfate ABC transporter permease CysW [K02047]
  C1N69_16395: sulfate/thiosulfate ABC transporter permease CysT [K02046]
  C1N69_16400: sulfate ABC transporter substrate-binding protein [K02048]
  C1N69_22560: sulfate ABC transporter substrate-binding protein [K23163]

[Compounds on the reference map, across all species]
Acetate; Succinate; 3'-Phosphoadenylyl sulfate; Adenosine 3',5'-bisphosphate; Sulfate; L-Serine; L-Methionine; Acetaldehyde; Sulfur; Sulfite; L-Cysteine; L-Homocysteine; Propanoate; Adenylyl sulfate; Taurine; L-Homoserine; Hydrogen sulfide; Thiosulfate; Methanethiol; Acrylic acid; Dimethyl sulfide; Propenoyl-CoA; O-Acetyl-L-serine; 3-Hydroxypropanoate; O-Succinyl-L-homoserine; 4-Methylthio-2-oxobutanoic acid; Trithionate; Tetrathionate; S-Methyl-L-methionine; 2-(Methylthio)ethanesulfonate; S,S-Dimethyl-beta-propiothetin; 3-(Methylthio)propanoate; Dimethyl sulfone; Dimethyl sulfoxide; Methanesulfonic acid; Alkanesulfonate; S-Sulfanylglutathione; Polysulfide; 3-(Methylthio)propanoyl-CoA; 3-(Methylthio)acryloyl-CoA; (2R)-2-Hydroxy-4-(methylsulfanyl)butanoate; (2R)-4-(Dimethylsulfaniumyl)-2-hydroxybutanoate; Protein-trisulfide; 3-Aminopropyl(dimethyl)sulfanium; 3-Dimethylsulfoniopropionaldehyde

[Modules complete in this genome]
  Cysteine biosynthesis, serine => cysteine (M00021)
  Assimilatory sulfate reduction, sulfate => H2S (M00176)

[Related pathways]
  Glycine, serine and threonine metabolism; Cysteine and methionine metabolism; Propanoate metabolism; Methane metabolism; Other carbon fixation pathways
